A KEGG organism pathway
Organism: Chitinophaga caeni (Prokaryotes > Bacteria > Bacteroidota > Chitinophaga)
Genes are placed on KEGG's reference pathway by orthology. The organism may not use every step.

[Genes]
  mfd (COR50_06745): transcription-repair coupling factor [K03723; EC 5.6.2.4]
  COR50_02340: excinuclease ABC subunit A [K03701]
  uvrA (COR50_02390): excinuclease ABC subunit A [K03701]
  COR50_03950: excinuclease ABC subunit B [K03702]
  COR50_06435: excinuclease ABC subunit C [K03703]
  COR50_03490: ATP-dependent DNA helicase [K03657; EC 5.6.2.4]
  COR50_05385: DNA polymerase I [K02335; EC 2.7.7.7]
  COR50_03280: DNA ligase (NAD(+)) LigA [K01972; EC 6.5.1.2]

Name of this pathway: Nucleotide excision repair - Chitinophaga caeni
KEGG pathway cbae03420
Class: Genetic Information Processing > Replication and repair
